Organism: Cupriavidus lacunae. Proteins placed by automatic annotation (unreviewed entries).

Sub-pathway: ADP-L-glycero-beta-D-manno-heptose from D-glycero-beta-D-manno-heptose 7-phosphate
Step 4 of 4: ADP-glyceromanno-heptose 6-epimerase (EC 5.1.3.20). Genes: rfaD (DN412_15740, A0A370NUP7)
  ADP-D-glycero-beta-D-manno-heptose = ADP-L-glycero-beta-D-manno-heptose [RHEA:17577]

Pathway: ADP-L-glycero-beta-D-manno-heptose biosynthesis (nucleotide-sugar biosynthesis) in Cupriavidus lacunae.
